# Folate biosynthesis - Enterobacter cancerogenus
KEGG pathway ecan00790
Organism: Enterobacter cancerogenus (Prokaryotes > Bacteria > Enterobacteria > Enterobacter)
Derived from the reference map by orthology, which does not show that the pathway is active here.
Class: Metabolism > Metabolism of cofactors and vitamins

## Tetrahydrofolate biosynthesis, GTP => THF (module M00126, complete in this genome)
Step 1: GTP => Formamidopyrimidine nucleoside triphosphate. GTP + H2O <=> Formamidopyrimidine nucleoside triphosphate (R00428, EC 3.5.4.16). Catalysed by GTP cyclohydrolase IA: CWI88_07340.
Step 2: Formamidopyrimidine nucleoside triphosphate => 2,5-Diaminopyrimidine nucleoside triphosphate. Formamidopyrimidine nucleoside triphosphate + H2O <=> 2,5-Diaminopyrimidine nucleoside triphosphate + Formate (R05046, EC 3.5.4.16). Catalysed by GTP cyclohydrolase IA: CWI88_07340.
Step 3: 2,5-Diaminopyrimidine nucleoside triphosphate <=> 2,5-Diamino-6-(5'-triphosphoryl-3',4'-trihydroxy-2'-oxopentyl)-amino-4-oxopyrimidine (R05048, EC 3.5.4.16). Catalysed by GTP cyclohydrolase IA: CWI88_07340.
Step 4: 2,5-Diamino-6-(5'-triphosphoryl-3',4'-trihydroxy-2'-oxopentyl)-amino-4-oxopyrimidine => 7,8-Dihydroneopterin 3'-triphosphate. 7,8-Dihydroneopterin 3'-triphosphate + H2O <=> 2,5-Diamino-6-(5'-triphosphoryl-3',4'-trihydroxy-2'-oxopentyl)-amino-4-oxopyrimidine (R04639, EC 3.5.4.16). Catalysed by GTP cyclohydrolase IA: CWI88_07340.
Step 5: 7,8-Dihydroneopterin 3'-triphosphate => Dihydroneopterin phosphate. 7,8-Dihydroneopterin 3'-triphosphate + H2O <=> Dihydroneopterin phosphate + Diphosphate (R04638, EC 3.6.1.67). Catalysed by dihydroneopterin triphosphate diphosphatase: CWI88_09070.
Step 6: Dihydroneopterin phosphate => 7,8-Dihydroneopterin. Reaction R04621. No gene is listed for this step.
  Alternative to steps 5-6: 7,8-Dihydroneopterin 3'-triphosphate => 7,8-Dihydroneopterin. 7,8-Dihydroneopterin 3'-triphosphate + 3 H2O <=> 7,8-Dihydroneopterin + 3 Orthophosphate (R04620, EC 3.1.3.1). Catalysed by alkaline phosphatase: CWI88_17605.
Step 7: 7,8-Dihydroneopterin => 6-(Hydroxymethyl)-7,8-dihydropterin. 7,8-Dihydroneopterin <=> Glycolaldehyde + 6-(Hydroxymethyl)-7,8-dihydropterin (R03504, EC 4.1.2.25). Catalysed by 7,8-dihydroneopterin aldolase/epimerase/oxygenase: folB (CWI88_03140).
Step 8: 6-(Hydroxymethyl)-7,8-dihydropterin => 6-Hydroxymethyl-7,8-dihydropterin diphosphate. ATP + 6-(Hydroxymethyl)-7,8-dihydropterin <=> AMP + 6-Hydroxymethyl-7,8-dihydropterin diphosphate (R03503, EC 2.7.6.3). Catalysed by 2-amino-4-hydroxy-6-hydroxymethyldihydropteridine diphosphokinase: CWI88_18245.
Step 9: From the product of step 7: 6-(Hydroxymethyl)-7,8-dihydropterin => Dihydropteroate. 6-(Hydroxymethyl)-7,8-dihydropterin + 4-Aminobenzoate <=> Dihydropteroate + H2O (R03066, EC 2.5.1.15). Catalysed by dihydropteroate synthase: CWI88_02575.
Step 10: From the product of step 8: 6-Hydroxymethyl-7,8-dihydropterin diphosphate => Dihydropteroate. 6-Hydroxymethyl-7,8-dihydropterin diphosphate + 4-Aminobenzoate <=> Diphosphate + Dihydropteroate (R03067, EC 2.5.1.15). Catalysed by dihydropteroate synthase: CWI88_02575.
Step 11: Dihydropteroate => Dihydrofolate. ATP + Dihydropteroate + L-Glutamate <=> ADP + Orthophosphate + Dihydrofolate (R02237, EC 6.3.2.12, 6.3.2.17). Catalysed by dihydrofolate synthase / folylpolyglutamate synthase: CWI88_06610.
Step 12: Dihydrofolate <=> Tetrahydrofolate. Tetrahydrofolate + NAD+ <=> Dihydrofolate + NADH + H+ (R00936, EC 1.5.1.3). Catalysed by dihydrofolate reductase: CWI88_18720; dihydromonapterin reductase / dihydrofolate reductase: CWI88_12615. Alternatively: Tetrahydrofolate + NADP+ <=> Dihydrofolate + NADPH + H+ (R00939, EC 1.5.1.3). Catalysed by dihydrofolate reductase: CWI88_18720; dihydromonapterin reductase / dihydrofolate reductase: CWI88_12615.

## PreQ1 biosynthesis, GTP => 7-Aminomethyl-7-deazaguanine (module M00988, complete in this genome)
Step 1: GTP => Formamidopyrimidine nucleoside triphosphate. Reaction R00428 (CWI88_07340), as in step 1 of module M00126.
Step 2: Formamidopyrimidine nucleoside triphosphate => 2,5-Diaminopyrimidine nucleoside triphosphate. Reaction R05046 (CWI88_07340), as in step 2 of module M00126.
Step 3: 2,5-Diaminopyrimidine nucleoside triphosphate => 2,5-Diamino-6-(5'-triphosphoryl-3',4'-trihydroxy-2'-oxopentyl)-amino-4-oxopyrimidine. Reaction R05048 (CWI88_07340), as in step 3 of module M00126.
Step 4: 2,5-Diamino-6-(5'-triphosphoryl-3',4'-trihydroxy-2'-oxopentyl)-amino-4-oxopyrimidine => 7,8-Dihydroneopterin 3'-triphosphate. Reaction R04639 (CWI88_07340), as in step 4 of module M00126.
Step 5: 7,8-Dihydroneopterin 3'-triphosphate => 6-Carboxy-5,6,7,8-tetrahydropterin. 7,8-Dihydroneopterin 3'-triphosphate + H2O <=> 6-Carboxy-5,6,7,8-tetrahydropterin + Acetaldehyde + Triphosphate (R09959, EC 4.1.2.50). Catalysed by 6-pyruvoyltetrahydropterin/6-carboxytetrahydropterin synthase: queD (CWI88_04600), queD (CWI88_19485).
Step 6: 6-Carboxy-5,6,7,8-tetrahydropterin => 7-Carboxy-7-carbaguanine. 6-Carboxy-5,6,7,8-tetrahydropterin <=> 7-Carboxy-7-carbaguanine + Ammonia (R10002, EC 4.3.99.3). Catalysed by 7-carboxy-7-deazaguanine synthase: CWI88_04595.
Step 7: 7-Carboxy-7-carbaguanine => 7-Cyano-7-carbaguanine. 2 ATP + Ammonia + 7-Carboxy-7-carbaguanine <=> 2 AMP + 2 Diphosphate + 7-Cyano-7-carbaguanine (R09978, EC 6.3.4.20). Catalysed by 7-cyano-7-deazaguanine synthase: CWI88_17240.
Step 8: 7-Cyano-7-carbaguanine => 7-Aminomethyl-7-carbaguanine. 7-Aminomethyl-7-carbaguanine + 2 NADP+ <=> 7-Cyano-7-carbaguanine + 2 NADPH + 2 H+ (R07605, EC 1.7.1.13). Catalysed by 7-cyano-7-deazaguanine reductase: CWI88_04515.

## Molybdenum cofactor biosynthesis, GTP => molybdenum cofactor (module M00880, complete in this genome)
Step 1: GTP => (8S)-3',8-Cyclo-7,8-dihydroguanosine 5'-triphosphate. GTP + S-Adenosyl-L-methionine + Reduced acceptor <=> (8S)-3',8-Cyclo-7,8-dihydroguanosine 5'-triphosphate + 5'-Deoxyadenosine + L-Methionine + Acceptor (R09394, EC 4.1.99.22). Catalysed by GTP 3',8-cyclase: CWI88_15545.
Step 2: (8S)-3',8-Cyclo-7,8-dihydroguanosine 5'-triphosphate => Precursor Z. (8S)-3',8-Cyclo-7,8-dihydroguanosine 5'-triphosphate + H2O <=> Precursor Z + Diphosphate (R11372, EC 4.6.1.17). Catalysed by cyclic pyranopterin monophosphate synthase: moaC (CWI88_15535).
Step 3: Precursor Z => Molybdopterin. Precursor Z + 2 Thiocarboxy-[sulfur-carrier protein] <=> Molybdopterin + 2 Sulfur-carrier protein (R09395, EC 2.8.1.12). Catalysed by molybdopterin synthase catalytic subunit: CWI88_15525.
Step 4: Molybdopterin => Adenylated molybdopterin. ATP + Molybdopterin <=> Diphosphate + Adenylated molybdopterin (R09726, EC 2.7.7.75). Catalysed by molybdopterin adenylyltransferase: moaB (CWI88_15540); molybdopterin adenylyltransferase: CWI88_18885.
Step 5: Adenylated molybdopterin => Molybdoenzyme molybdenum cofactor. Adenylated molybdopterin + Molybdate <=> Molybdoenzyme molybdenum cofactor + AMP + H2O (R09735, EC 2.10.1.1). Catalysed by molybdopterin molybdotransferase: CWI88_15210.

## Further reactions
  GTP => 2,5-Diamino-6-(5-phospho-D-ribosylamino)pyrimidin-4(3H)-one. GTP + 4 H2O <=> Formate + 2,5-Diamino-6-(5-phospho-D-ribosylamino)pyrimidin-4(3H)-one + 2 Orthophosphate (R00425, EC 3.5.4.25). Catalysed by GTP cyclohydrolase II: ribA (CWI88_10470).
  7,8-Dihydroneopterin 3'-triphosphate => 6-Pyruvoyltetrahydropterin. 7,8-Dihydroneopterin 3'-triphosphate <=> 6-Pyruvoyltetrahydropterin + Triphosphate (R04286, EC 4.2.3.12). Catalysed by 6-pyruvoyltetrahydropterin/6-carboxytetrahydropterin synthase: queD.
  7,8-Dihydroneopterin 3'-triphosphate <=> 7,8-Dihydromonapterin 3'-triphosphate (R11082, EC 5.1.99.7). Catalysed by D-erythro-7,8-dihydroneopterin triphosphate epimerase: CWI88_06670.
  7,8-Dihydroneopterin => 7,8-Dihydroxanthopterin. 7,8-Dihydroneopterin + Oxygen <=> 7,8-Dihydroxanthopterin + Formate + Glycolaldehyde (R11037, EC 1.13.11.81). Catalysed by 7,8-dihydroneopterin aldolase/epimerase/oxygenase: folB.
  7,8-Dihydroneopterin <=> 7,8-Dihydromonapterin (R11073, EC 5.1.99.8). Catalysed by 7,8-dihydroneopterin aldolase/epimerase/oxygenase: folB.
  7,8-Dihydromonapterin => 5,6,7,8-Tetrahydromonapterin. 5,6,7,8-Tetrahydromonapterin + NADP+ <=> 7,8-Dihydromonapterin + NADPH + H+ (R11019, EC 1.5.1.50). Catalysed by dihydromonapterin reductase / dihydrofolate reductase: CWI88_12615.
  Dihydrofolate <=> Folate. Dihydrofolate + NAD+ <=> Folate + NADH + H+ (R02235, EC 1.5.1.3). Catalysed by dihydrofolate reductase: CWI88_18720.
  Folate => Tetrahydrofolate. Tetrahydrofolate + 2 NAD+ <=> Folate + 2 NADH + 2 H+ (R00937, EC 1.5.1.3). Catalysed by dihydrofolate reductase: CWI88_18720.
  Tetrahydrofolate <=> THF-L-glutamate. ATP + Tetrahydrofolate + L-Glutamate <=> ADP + Orthophosphate + THF-L-glutamate (R00942, EC 6.3.2.17). Catalysed by dihydrofolate synthase / folylpolyglutamate synthase: CWI88_06610.
  Folate => Tetrahydrofolate. Tetrahydrofolate + 2 NADP+ <=> Folate + 2 NADPH + 2 H+ (R00940, EC 1.5.1.3). Catalysed by dihydrofolate reductase: CWI88_18720.
  Dihydrofolate <=> Folate. Dihydrofolate + NADP+ <=> Folate + NADPH + H+ (R02236, EC 1.5.1.3). Catalysed by dihydrofolate reductase: CWI88_18720.
  7,8-Dihydrobiopterin => Tetrahydrobiopterin. Tetrahydrobiopterin + NADP+ <=> 7,8-Dihydrobiopterin + NADPH + H+ (R11765, EC 1.5.1.3). Catalysed by dihydrofolate reductase: CWI88_18720.
  Molybdoenzyme molybdenum cofactor => Guanylyl molybdenum cofactor. Molybdoenzyme molybdenum cofactor + GTP <=> Guanylyl molybdenum cofactor + Diphosphate (R11581, EC 2.7.7.77). Catalysed by molybdenum cofactor guanylyltransferase: mobA (CWI88_22600).
  Chorismate => 4-Amino-4-deoxychorismate. Chorismate + L-Glutamine <=> 4-Amino-4-deoxychorismate + L-Glutamate (R01716, EC 2.6.1.85). Catalysed by para-aminobenzoate synthetase component II: CWI88_20850; para-aminobenzoate synthetase component I: pabB (CWI88_09345).
  4-Amino-4-deoxychorismate => 4-Aminobenzoate. 4-Amino-4-deoxychorismate <=> 4-Aminobenzoate + Pyruvate (R05553, EC 4.1.3.38). Catalysed by 4-amino-4-deoxychorismate lyase: CWI88_13870.
  THF-polyglutamate <=> THF-polyglutamate. ATP + THF-polyglutamate(n) + L-Glutamate <=> ADP + Orthophosphate + THF-polyglutamate(n+1) (R04241, EC 6.3.2.17). Catalysed by dihydrofolate synthase / folylpolyglutamate synthase: CWI88_06610.

## Modules complete in this genome
  Tetrahydrofolate biosynthesis, GTP => THF (M00126)
  Molybdenum cofactor biosynthesis, GTP => molybdenum cofactor (M00880)
  PreQ1 biosynthesis, GTP => 7-Aminomethyl-7-deazaguanine (M00988)
